Organism: Sphaerotilus hippei. Proteins placed by automatic annotation (unreviewed entries).

Member: acyl phosphate:glycerol-3-phosphate acyltransferase (EC 2.3.1.275). Genes: plsY (C7444_11182, A0A318GZC4)
  an acyl phosphate + sn-glycerol 3-phosphate = a 1-acyl-sn-glycero-3-phosphate + phosphate [RHEA:34075]
Member: phosphate acyltransferase (EC 2.3.1.274). Genes: plsX (C7444_105147, A0A318H1X6)
  a fatty acyl-[ACP] + phosphate = an acyl phosphate + holo-[ACP] [RHEA:42292]

Pathway: phospholipid metabolism (lipid metabolism) in Sphaerotilus hippei.
